L-threonine degradation via oxydo-reductase pathway in Duganella sacchari

Class: Amino-acid degradation. Proteins placed by automatic annotation (unreviewed entries).

Sub-pathway: glycine from L-threonine
Step 2 of 2: glycine C-acetyltransferase (EC 2.3.1.29). Genes: kbl (SAMN05192549_10264, A0A1M7KEK0)
  glycine + acetyl-CoA = (2S)-2-amino-3-oxobutanoate + CoA [RHEA:20736]
